Organism: Vanilla planifolia
Source: MapMan bin assignment (PLAZA 5.0)

Genes assigned to this bin (2):
- HPP92_025851
- HPP92_008117

MapMan bin: Lipid metabolism > lipid droplet-associated activities > lipid droplet biogenesis factor (SEIPIN)
Identifier: 5.9.1
Parent bin: Lipid metabolism > lipid droplet-associated activities
